Protein modification > glycosylation > N-linked glycosylation > DPMS dolichol-phosphate-mannose synthase complex > catalytic component DPMS1
Lonicera japonica, MapMan bin assignment (PLAZA 5.0)

Identifier: 18.1.1.2.1
Parent bin: Protein modification > glycosylation > N-linked glycosylation > DPMS dolichol-phosphate-mannose synthase complex

Genes assigned to this bin (1):
- Lj4A11G65
